Organism: Brassica napus
Source: MapMan bin assignment (PLAZA 5.0)

Genes assigned to this bin (2):
- A07p04960
- C07p07940

MapMan bin: RNA processing > organelle machinery > pre-mRNA splicing > plastidial RNA splicing > splicing factor (OTP51)
Identifier: 16.11.4.1.4
Parent bin: RNA processing > organelle machinery > pre-mRNA splicing > plastidial RNA splicing
